# RNA polymerase - Actinomadura madurae
KEGG pathway amaz03020
Organism: Actinomadura madurae (Prokaryotes > Bacteria > Actinomycetota > Actinomadura)
Genes are placed on KEGG's reference pathway by orthology. The organism may not use every step.
Class: Genetic Information Processing > Transcription

Genes:
- rpoB (LUW76_02210): DNA-directed RNA polymerase subunit beta [K03043; EC 2.7.7.6]
- rpoB (LUW76_31260): DNA-directed RNA polymerase subunit beta [K03043; EC 2.7.7.6]
- LUW76_31265: DNA-directed RNA polymerase subunit beta' [K03046; EC 2.7.7.6]
- LUW76_31520: DNA-directed RNA polymerase subunit alpha [K03040; EC 2.7.7.6]
- rpoZ (LUW76_42040): DNA-directed RNA polymerase subunit omega [K03060; EC 2.7.7.6]
